A KEGG organism pathway
Organism: Solwaraspora sp. WMMA2056
Projected from a reference pathway through KEGG orthologs, so not all of it need apply to this organism.
Only part of this genome's gene assignments is listed here.

## Reactions
  6-Methylmercaptopurine => 6-Methylthiopurine 5'-monophosphate ribonucleotide. 6-Methylmercaptopurine + 5-Phospho-alpha-D-ribose 1-diphosphate <=> 6-Methylthiopurine 5'-monophosphate ribonucleotide + Diphosphate (R08238, EC 2.4.2.8). Catalysed by hypoxanthine phosphoribosyltransferase: hpt (O7608_01745).
  Mercaptopurine (INN) => 6-Thioinosine-5'-monophosphate. 6-Mercaptopurine + 5-Phospho-alpha-D-ribose 1-diphosphate <=> 6-Thioinosine-5'-monophosphate + Diphosphate (R08237, EC 2.4.2.8). Catalysed by hypoxanthine phosphoribosyltransferase: hpt.
  6-Thioxanthine 5'-monophosphate => 6-Thioguanosine monophosphate. 6-Thioxanthine 5'-monophosphate + ATP + L-Glutamine + H2O <=> 6-Thioguanosine monophosphate + AMP + Diphosphate + L-Glutamate (R08244, EC 6.3.5.2). Catalysed by GMP synthase (glutamine-hydrolysing): guaA (O7608_08355).
  Tioguanine (INN) => 6-Thioguanosine monophosphate. Thioguanine + 5-Phospho-alpha-D-ribose 1-diphosphate <=> 6-Thioguanosine monophosphate + Diphosphate (R08245, EC 2.4.2.8). Catalysed by hypoxanthine phosphoribosyltransferase: hpt.

The pathway described above: Drug metabolism - other enzymes - Solwaraspora sp. WMMA2056
KEGG pathway solw00983
Class: Metabolism > Xenobiotics biodegradation and metabolism
